Lipoprotein biosynthesis (signal peptide cleavage) in Streptomyces griseoloalbus

Class: Protein modification. Proteins placed by automatic annotation (unreviewed entries).

Other members. Genes: lspA (FHS32_003426, A0A7W8BNJ0)
